Organism: Leptospira koniambonensis. Proteins placed by automatic annotation (unreviewed entries).

Sub-pathway: heme O from protoheme
Step 1 of 1: heme o synthase (EC 2.5.1.141). Genes: cyoE (EHQ52_08655, A0A4R9J9H0)
  heme b + (2E,6E)-farnesyl diphosphate + H2O = Fe(II)-heme o + diphosphate [RHEA:28070]

Pathway: heme O biosynthesis (porphyrin-containing compound metabolism) in Leptospira koniambonensis.
